MapMan bin: Amino acid metabolism > degradation > branched-chain amino acid > leucine > methylcrotonoyl-CoA carboxylase heterodimer
Species: Oryza brachyantha
Database: MapMan bin assignment (PLAZA 5.0)
Identifier: 4.2.7.5.1
Parent bin: Amino acid metabolism > degradation > branched-chain amino acid > leucine
Child terms with annotated genes: Amino acid metabolism > degradation > branched-chain amino acid > leucine > methylcrotonoyl-CoA carboxylase heterodimer > subunit alpha (1); Amino acid metabolism > degradation > branched-chain amino acid > leucine > methylcrotonoyl-CoA carboxylase heterodimer > subunit beta (1)

Amino acid metabolism > degradation > branched-chain amino acid > leucine > methylcrotonoyl-CoA carboxylase heterodimer > subunit alpha (1):
OB12G24960

Amino acid metabolism > degradation > branched-chain amino acid > leucine > methylcrotonoyl-CoA carboxylase heterodimer > subunit beta (1):
- OB08G22580
